1,4-dihydroxy-2-naphthoate biosynthesis in Aquirufa rosea

Class: Quinol/quinone metabolism. Proteins placed by automatic annotation (unreviewed entries).

Sub-pathway: 1,4-dihydroxy-2-naphthoate from chorismate
Step 2 of 7: 2-succinyl-5-enolpyruvyl-6-hydroxy-3-cyclohexene-1-carboxylic-acid synthase (EC 2.2.1.9). Genes: menD (ESB04_01840, A0A4Q1C2R7)
  isochorismate + 2-oxoglutarate + H(+) = 5-enolpyruvoyl-6-hydroxy-2-succinyl-cyclohex-3-ene-1-carboxylate + CO2 [RHEA:25593]
Step 6 of 7: 1,4-dihydroxy-2-naphthoyl-CoA synthase (EC 4.1.3.36). Genes: menB (ESB04_01315, A0A4Q1C2C5)
  2-succinylbenzoyl-CoA + H(+) = 1,4-dihydroxy-2-naphthoyl-CoA + H2O [RHEA:26562]
